DNA damage response > DNA damage sensing and signalling > DNA damage checkpoint activation > ATR-ATRIP DNA damage sensor complex > kinase component ATR
Oryza brachyantha, MapMan bin assignment (PLAZA 5.0)

Identifier: 14.1.3.1.1
Parent bin: DNA damage response > DNA damage sensing and signalling > DNA damage checkpoint activation > ATR-ATRIP DNA damage sensor complex

Genes assigned to this bin (1):
- LOC102721939 (serine/threonine-protein kinase ATR)
